Organism: Trifolium pratense
Source: MapMan bin assignment (PLAZA 5.0)

Genes assigned to this bin (2):
- TPR.G5874
- TPR.G9204

MapMan bin: Protein modification > glycosylation > N-linked glycosylation > oligosaccharyl transferase (OST) complex > component HAP6
Identifier: 18.1.1.5.6
Parent bin: Protein modification > glycosylation > N-linked glycosylation > oligosaccharyl transferase (OST) complex
